A KEGG organism pathway
Organism: Brevibacillus sp. 7WMA2 (Prokaryotes > Bacteria > Bacilli > Brevibacillus)
Derived from the reference map by orthology, which does not show that the pathway is active here.

## Genes
- eno (GOP56_14060): phosphopyruvate hydratase [K01689; EC 4.2.1.11]
- GOP56_08365: polyribonucleotide nucleotidyltransferase [K00962; EC 2.7.7.8]
- rnr (GOP56_14045): ribonuclease R [K12573; EC 3.1.13.1]
- GOP56_08200: DEAD/DEAH box helicase [K05592; EC 5.6.2.7]
- GOP56_12560: DEAD/DEAH box helicase [K05592; EC 5.6.2.7]
- GOP56_15385: DEAD/DEAH box helicase [K05592; EC 5.6.2.7]
- GOP56_20385: DEAD/DEAH box helicase [K05592; EC 5.6.2.7]
- GOP56_02180: ATP-dependent DNA helicase RecQ [K03654; EC 5.6.2.4]
- recQ (GOP56_15340): DNA helicase RecQ [K03654; EC 5.6.2.4]
- GOP56_14865: transcription termination factor Rho [K03628]
- rny (GOP56_08185): ribonuclease Y [K18682; EC 3.1.-.-]
- GOP56_08315: ribonuclease J [K12574; EC 3.1.-.-]
- GOP56_17980: ribonuclease J [K12574; EC 3.1.-.-]
- pfkA (GOP56_20530): 6-phosphofructokinase [K00850; EC 2.7.1.11]
- dnaK (GOP56_23135): molecular chaperone DnaK [K04043]
- groL (GOP56_18205): chaperonin GroEL [K04077; EC 5.6.1.7]
- hfq (GOP56_07890): RNA chaperone Hfq [K03666]

This pathway is RNA degradation - Brevibacillus sp. 7WMA2.
KEGG pathway brw03018
Class: Genetic Information Processing > Folding, sorting and degradation
